One subsystem of Gut microbiome atlas model msp_0740, a genome-scale metabolic model of unclassified Lachnospiraceae (metagenomic species pangenome msp_0740): 17 reactions.
The model file names no subsystems; reactions are grouped by the subsystem or pathway that their identifiers have in BiGG, VMH, KEGG or MetaCyc, so a group may be only a fragment of its pathway.

- H2O + CELB → 2 beta-D-Glucose in the cytosol. beta-D-Glucoside glucohydrolase (EC 3.2.1.21), no gene assigned.
- H2O + CELB → 2 D-Glucose in the cytosol. 1,4-beta-D-Glucan glucohydrolase (EC 3.2.1.74, 3.2.1.21), no gene assigned.
- Phosphate + H+ + CELB ⇌ D-Glucose + Glucose-1-phosphate in the cytosol. Cellobiose:orthophosphate alpha-D-glucosyltransferase (EC 2.4.1.20), no gene assigned.
- Phosphate + H+ + TRHL ⇌ D-Glucose + beta-D-Glucose 1-phosphate in the cytosol. alpha,alpha-Trehalose:orthophosphate beta-D-glucosyltransferase (EC 2.4.1.64), no gene assigned.
- Maltose + Amylotriose ⇌ D-Glucose + Maltotetraose in the cytosol. Amylomaltase (maltotriose) (EC 2.4.1.25), no gene assigned.
- Maltose + Maltotetraose ⇌ D-Glucose + Maltopentaose in the cytosol. Amylomaltase (maltotetraose) (EC 2.4.1.25), no gene assigned.
- Maltose + Maltopentaose ⇌ D-Glucose + Maltohexaose in the cytosol. Amylomaltase (maltopentaose) (EC 2.4.1.25), no gene assigned.
- beta-D-Glucose 1-phosphate ⇌ beta-D-Glucose 6-phosphate in the cytosol. beta-D-Glucose 1-phosphate 1,6-phosphomutase (EC 5.4.2.6), no gene assigned.
- ATP + Glucose-1-phosphate ⇌ PPi + ADPglucose in the cytosol. ATP:alpha-D-glucose-1-phosphate adenyltransferase (EC 2.7.7.27), no gene assigned.
- Phosphate + H+ + Starch ⇌ Glucose-1-phosphate + Amylose in the cytosol. 1,4-alpha-D-Glucan:orthophosphate alpha-D-glucosyltransferase (EC 2.4.1.1), no gene assigned.
- H2O + Trehalose 6-phosphate → D-Glucose + D-glucose-6-phosphate in the cytosol. alpha,alpha-Trehalose-6-phosphate phosphoglucohydrolase (EC 3.2.1.122, 3.2.1.93), no gene assigned.
- H2O + maltose-6-phosphate → D-Glucose + D-glucose-6-phosphate in the cytosol. Maltose-6'-phosphate 6-phosphoglucohydrolase (EC 3.2.1.122), no gene assigned.
- H2O + 6-Phosphosucrose → D-glucose-6-phosphate + D-Fructose in the cytosol. Sucrose 6-phosphate fructohydrolase (EC 3.2.1.26), no gene assigned.
- H2O + Cyclomaltodextrin → Maltodextrin in the cytosol. Cyclomaltodextrin dextrin-hydrolase (decyclizing) (EC 3.2.1.54), no gene assigned.
- H2O + D-Glucoside → D-Glucose + ROH in the cytosol. D-Glucoside glucohydrolase (EC 3.2.1.21), no gene assigned.
- Starch → 4 D-Glucose + Maltose in the cytosol. 1,4-alpha-D-Glucan maltohydrolase (EC 3.2.1.2), no gene assigned.
- H2O + Maltose → 2 D-Glucose in the cytosol. alpha-D-Glucoside glucohydrolase (EC 3.2.1.20), no gene assigned.

Subsystem: Starch and sucrose metabolism